# Humitalea sp. 24SJ18S-53

Carbohydrate-active enzymes of this genome, by CAZy family (locus or protein name [GenBank protein]).
Taxonomy ID: 3422307
Lineage: cellular organisms; Bacteria; Pseudomonadati; Pseudomonadota; Alphaproteobacteria; Acetobacterales; Roseomonadaceae; Humitalea; unclassified Humitalea
Glycoside Hydrolases (GH) in 23 proteins; GlycosylTransferases (GT) in 69 proteins; Polysaccharide Lyases (PL) in 1 proteins; Carbohydrate Esterases (CE) in 6 proteins; Carbohydrate-Binding Modules (CBM) in 5 proteins

GH3 (1): ACQW02_05725 (NagZ) [XUM13543.1]
GH5 (1): ACQW02_12570 [XUM14827.1]
GH8 (1): ACQW02_18910 [XUM10686.1]
GH10 (1): ACQW02_21270 [XUM11131.1]
GH17 (1): ACQW02_21905 [XUM11256.1]
GH17+GT2 (1): ACQW02_05640 [XUM13528.1]
GH23 (5): ACQW02_23845 [XUM11631.1]; ACQW02_06660 [XUM13722.1]; ACQW02_05655 (fragment) [XUM13531.1]; ACQW02_00750 (fragment) [XUM12592.1]; ACQW02_25420 [XUM11932.1]
GH33 (1): ACQW02_17245 [XUM10373.1]
GH102 (1): ACQW02_25080 [XUM11865.1]
GH103 (1): ACQW02_12005 [XUM14720.1]
GH108 (2): ACQW02_19850 [XUM10866.1]; ACQW02_20910 [XUM11062.1]
GHnc (3): ACQW02_26000 [XUM12044.1]; ACQW02_06575 [XUM13706.1]; ACQW02_10690 [XUM14469.1]
GT2 (19): ACQW02_00115 [XUM12471.1]; ACQW02_00140 [XUM15234.1]; ACQW02_16835 [XUM10299.1]; ACQW02_23825 [XUM11627.1]; ACQW02_13365 (BcsA) [XUM14981.1]; ACQW02_20790 (MdoH) [XUM11039.1]; ACQW02_18185 (fragment) [XUM10546.1]; ACQW02_07325 [XUM13849.1]; ACQW02_08585 [XUM14092.1]; ACQW02_23600 [XUM11583.1]; ACQW02_08640 [XUM14103.1]; ACQW02_11345 [XUM14594.1]; ACQW02_13840 [XUM15075.1]; ACQW02_16105 [XUM10157.1]; ACQW02_08150 [XUM14010.1]; ACQW02_14730 [XUM15156.1]; ACQW02_17325 [XUM10389.1]; ACQW02_00725 [XUM12587.1]; ACQW02_17320 (fragment) [XUM10388.1]
GT4 (24): ACQW02_08610 [XUM14097.1]; ACQW02_00125 [XUM12473.1]; ACQW02_18270 [XUM10562.1]; ACQW02_27400 [XUM12306.1]; ACQW02_25985 [XUM12041.1]; ACQW02_00940 [XUM12629.1]; ACQW02_08555 [XUM14086.1]; ACQW02_18390 [XUM10585.1]; ACQW02_04990 [XUM13403.1]; ACQW02_00120 [XUM12472.1]; ACQW02_23595 [XUM11582.1]; ACQW02_18265 [XUM10561.1]; ACQW02_24055 [XUM11672.1]; ACQW02_00365 [XUM12516.1]; ACQW02_08625 (fragment) [XUM14100.1]; ACQW02_11030 [XUM14533.1]; ACQW02_11080 [XUM14543.1]; ACQW02_05045 [XUM13413.1]; ACQW02_26875 [XUM12208.1]; ACQW02_17330 [XUM15170.1]; ACQW02_05040 [XUM13412.1]; ACQW02_24060 [XUM11673.1]; ACQW02_02500 [XUM15245.1]; ACQW02_17315 [XUM10387.1]
GT5 (1): ACQW02_00470 (GlgA) [XUM12537.1]
GT9 (3): ACQW02_11035 [XUM14534.1]; ACQW02_20815 [XUM11044.1]; ACQW02_23605 [XUM11584.1]
GT17 (1): ACQW02_11760 [XUM14675.1]
GT19 (1): ACQW02_08940 (LpxB) [XUM14161.1]
GT21 (2): ACQW02_15565 [XUM10050.1]; ACQW02_09200 [XUM14212.1]
GT28 (1): ACQW02_03715 [XUM13162.1]
GT30 (1): ACQW02_18400 [XUM10587.1]
GT32 (2): ACQW02_24020 [XUM11665.1]; ACQW02_07480 [XUM13879.1]
GT35 (1): ACQW02_00485 [XUM12540.1]
GT51 (3): ACQW02_02590 (PbpC) [XUM12948.1]; ACQW02_21345 [XUM11146.1]; ACQW02_02555 [XUM12941.1]
GT107 (1): ACQW02_16820 [XUM10296.1]
GT119 (2): ACQW02_09035 (RodA) [XUM14180.1]; ACQW02_03720 [XUM15253.1]
GTnc (6): ACQW02_00110 [XUM12470.1]; ACQW02_25925 [XUM12029.1]; ACQW02_00965 [XUM12634.1]; ACQW02_02190 [XUM12871.1]; ACQW02_07355 [XUM13855.1]; ACQW02_07350 (fragment) [XUM13854.1]
PLnc (1): ACQW02_08630 (fragment) [XUM14101.1]
CE4 (5): ACQW02_06255 [XUM13645.1]; ACQW02_08995 [XUM14172.1]; ACQW02_16110 [XUM10158.1]; ACQW02_21080 [XUM11094.1]; ACQW02_03245 [XUM13075.1]
CE11 (1): ACQW02_03675 (LpxC) [XUM13154.1]
CBM2+GH5 (1): ACQW02_06135 [XUM13622.1]
CBM48+GH13 (1): ACQW02_00480 (GlgB) [XUM12539.1]
CBM48+GH13+GH77 (1): ACQW02_00465 (GlgX) [XUM12536.1]
CBM50 (2): ACQW02_04600 (LysM) [XUM13325.1]; ACQW02_01210 [XUM12681.1]